Organism: Wenzhouxiangella marina. Proteins placed by automatic annotation (unreviewed entries).

Sub-pathway: D-alanine from L-alanine
Step 1 of 1: alanine racemase (EC 5.1.1.1). Genes: WM2015_1472 (A0A0K0XVW0)
  L-alanine = D-alanine [RHEA:20249]

Pathway: D-alanine biosynthesis (amino-acid biosynthesis) in Wenzhouxiangella marina.
